Dimethylallyl diphosphate biosynthesis in Algibacter lectus

Class: Isoprenoid biosynthesis. Proteins placed by automatic annotation (unreviewed entries).

Other members. Genes: DFQ06_3172 (A0A090WRR0)
